Organism: Vibrio tetraodonis subsp. pristinus. Proteins placed by automatic annotation (unreviewed entries).

Member: glycine hydroxymethyltransferase (EC 2.1.2.1). Genes: glyA (GTG28_00815, A0A6L8LT04), glyA (GTG28_13090, A0A6L8LXE7), glyA (GTG28_11555, A0A6L8LYY1)
  (6R)-5,10-methylene-5,6,7,8-tetrahydrofolate + glycine + H2O = (6S)-5,6,7,8-tetrahydrofolate + L-serine [RHEA:15481]
Member: methylenetetrahydrofolate reductase (NADH) (EC 1.5.1.54); methylenetetrahydrofolate reductase [NAD(P)H] (EC 1.5.1.20). Genes: metF (GTG28_15855, A0A6L8LX57)
  (6S)-5-methyl-5,6,7,8-tetrahydrofolate + NAD(+) = (6R)-5,10-methylene-5,6,7,8-tetrahydrofolate + NADH + H(+) [RHEA:19821]
Member: methylenetetrahydrofolate dehydrogenase (NADP(+)) (EC 1.5.1.5); methenyltetrahydrofolate cyclohydrolase (EC 3.5.4.9). Genes: folD (GTG28_11540, A0A6L8LUT5)
  (6R)-5,10-methylene-5,6,7,8-tetrahydrofolate + NADP(+) = (6R)-5,10-methenyltetrahydrofolate + NADPH [RHEA:22812]
  (6R)-5,10-methenyltetrahydrofolate + H2O = (6R)-10-formyltetrahydrofolate + H(+) [RHEA:23700]

Pathway: tetrahydrofolate interconversion (one-carbon metabolism) in Vibrio tetraodonis subsp. pristinus.
